ethanol degradation II

Organism: Cucumis melo
Source: MuskmelonCyc enzyme list, placed on PMN pathways by enzyme name (computationally predicted pathway/genome database)

Identifier: PWY66-21
Pathway class: Ethanol Degradation
Evidence in the reference record: computational

Summary (from the reference record of this pathway):
Trees, unlike herbaceous and lower plants, seem to have constitutively high levels of alcohol dehydrogenase activity in their leaves. Ethanol, the substrate for this enzyme, has been detected in the xylem sap of poplar [PMID 16666209], and ethanol levels in the transpiration stream may rise after fermentation occurs in flooded roots. Trees may use alcohol dehydrogenase-dependent oxidative ethanol degradation to recover the carbon and energy that are invested in ethanol production [PMID 12231807]. There is good evidence for the existence of this pathway in poplar. First of all, when radiolabeled ethanol is applied to exised leaves, labeled acetate is produced [PMID 12231807]. This could be achieved using alcohol dehydrogenase (depicted in this pathway) or catalase as shown in ethanol degradation IV. Alcohol dehydrogenase activity can be detected in poplar leaves, stems, and roots [PMID 16665586, 16666209], indicating that this version of the pathway is likely to exist. In humans, this ethanol degradation pathway begins with conversion of ethanol to acetaldehyde by cytosolic alcohol dehydrogenase. The resulting acetaldehyde passes into the mitochondrial compartment where it is converted to acetate (by mitochondrial aldehyde dehydrogenase).. Plants have both cytosolic and mitochondrial aldehyde dehydrogenases [PMID 16656475] and it is not clear what subcellular movements of intermediate compounds occur in poplar. Experimental support for the last step in this pathway has also been obtained. Labeled TCA cycle intermediates can be identified during ethanol feeding experiments, which is consistent with the labeled acetate being converted to acetyl-CoA and then fed into primary metabolism [PMID 12231807]. Four distinct human ethanol degradation pathways have been described - three oxidative pathways and one nonoxidative pathway (see MetaCyc). The exact set of ethanol degradation mechanisms present in poplar trees have not yet been determined.

Reaction steps:
1. ethanol + NAD+ <=> acetaldehyde + NADH + H+ (EC 1.1.1.1; ALCOHOL-DEHYDROG-RXN)
   enzyme: alcohol dehydrogenase, encoded by MELO3C005792.2, MELO3C005865.2, MELO3C027151.2, MELO3C023685.2, MELO3C023687.2, MELO3C026552.2, MELO3C026553.2, MELO3C026554.2, MELO3C011043.2, MELO3C022399.2, MELO3C002189.2
2. acetaldehyde + H2O + NAD+ => acetate + NADH + 2 H+ (EC 1.2.1.3; RXN66-3)
   no enzyme is linked to this step in the database
3. coenzyme A + acetate + ATP <=> acetyl-CoA + diphosphate + AMP (EC 6.2.1.1; ACETATE--COA-LIGASE-RXN)
   enzyme: acetyl-CoA synthetase (AMP-forming), encoded by MELO3C014749.2, MELO3C005081.2, MELO3C017271.2, MELO3C000769.2, MELO3C014682.2, MELO3C014683.2, MELO3C031046.2, MELO3C006703.2

Genes (19): MELO3C005792.2, MELO3C005865.2, MELO3C027151.2, MELO3C023685.2, MELO3C023687.2, MELO3C026552.2, MELO3C026553.2, MELO3C026554.2, MELO3C011043.2, MELO3C022399.2, MELO3C002189.2, MELO3C014749.2, MELO3C005081.2, MELO3C017271.2, MELO3C000769.2, MELO3C014682.2, MELO3C014683.2, MELO3C031046.2, MELO3C006703.2
